Organism: Carica papaya
Source: MapMan bin assignment (PLAZA 5.0)

Genes assigned to this bin (1):
- Cpa.g.sc3096.1

MapMan bin: Cellular respiration > oxidative phosphorylation > NADH dehydrogenase complex > non-core modules > beta subcomplex > component NDUFB1
Identifier: 2.4.1.4.2.1
Parent bin: Cellular respiration > oxidative phosphorylation > NADH dehydrogenase complex > non-core modules > beta subcomplex
